Pathway: Nucleotide excision repair - Microbacterium limosum
KEGG pathway mliy03420
Organism: Microbacterium limosum (Prokaryotes > Bacteria > Actinomycetota > Microbacterium)
Derived from the reference map by orthology, which does not show that the pathway is active here.
Class: Genetic Information Processing > Replication and repair

Nucleotide excision repair (NER) is a mechanism to recognize and repair bulky DNA damage caused by compounds, environmental carcinogens, and exposure to UV-light. In humans hereditary defects in the NER pathway are linked to at least three diseases: xeroderma pigmentosum (XP), Cockayne syndrome (CS), and trichothiodystrophy (TTD). The repair of damaged DNA involves at least 30 polypeptides within two different sub-pathways of NER known as transcription-coupled repair (TCR-NER) and global genome repair (GGR-NER). TCR refers to the expedited repair of lesions located in the actively transcribed strand of genes by RNA polymerase II (RNAP II). In GGR-NER the first step of damage recognition involves XPC-hHR23B complex together with XPE complex (in prokaryotes, uvrAB complex). The following steps of GGR-NER and TCR-NER are similar.

Genes
  mfd (RYJ27_09555): transcription-repair coupling factor [K03723; EC 5.6.2.4]
  uvrA (RYJ27_07055): excinuclease ABC subunit UvrA [K03701]
  uvrB (RYJ27_07065): excinuclease ABC subunit UvrB [K03702]
  uvrC (RYJ27_07050): excinuclease ABC subunit UvrC [K03703]
  RYJ27_03645: ATP-dependent DNA helicase [K03657; EC 5.6.2.4]
  RYJ27_03660: ATP-dependent helicase [K03657; EC 5.6.2.4]
  RYJ27_10710: 3'-5' exonuclease [K03657; EC 5.6.2.4]
  polA (RYJ27_06655): DNA polymerase I [K02335; EC 2.7.7.7]
  ligA (RYJ27_05040): NAD-dependent DNA ligase LigA [K01972; EC 6.5.1.2]
  RYJ27_10175: DEAD/DEAH box helicase [K10843; EC 5.6.2.4]
